Pathway: Inositol phosphate metabolism - Shewanella acanthi
KEGG pathway sach00562
Organism: Shewanella acanthi (Prokaryotes > Bacteria > other Gammaproteobacteria > Shewanella)
Genes are placed on KEGG's reference pathway by orthology. The organism may not use every step.
Only part of this genome's gene assignments is listed here.
Class: Metabolism > Carbohydrate metabolism

[Reactions]
- 1D-myo-Inositol 3-phosphate => myo-Inositol. 1D-myo-Inositol 3-phosphate + H2O <=> myo-Inositol + Orthophosphate (R01187, EC 3.1.3.25). Catalysed by myo-inositol-1(or 4)-monophosphatase: suhB (K0H61_08095).
- Inositol 1-phosphate => myo-Inositol. Inositol 1-phosphate + H2O <=> myo-Inositol + Orthophosphate (R01185, EC 3.1.3.25). Catalysed by myo-inositol-1(or 4)-monophosphatase: suhB.
- 3-Oxopropanoate => Acetyl-CoA. 3-Oxopropanoate + CoA + NAD+ <=> Acetyl-CoA + CO2 + NADH + H+ (R00705, EC 1.2.1.18, 1.2.1.27). Catalysed by malonate-semialdehyde dehydrogenase (acetylating) / methylmalonate-semialdehyde dehydrogenase: K0H61_11635, K0H61_13130.
- 3-Oxopropanoate => Acetyl-CoA. 3-Oxopropanoate + CoA + NADP+ <=> Acetyl-CoA + CO2 + NADPH + H+ (R00706, EC 1.2.1.18). Catalysed by malonate-semialdehyde dehydrogenase (acetylating) / methylmalonate-semialdehyde dehydrogenase: K0H61_11635, K0H61_13130.
- Glycerone phosphate => D-Glyceraldehyde 3-phosphate. D-Glyceraldehyde 3-phosphate <=> Glycerone phosphate (R01015, EC 5.3.1.1). Catalysed by triosephosphate isomerase (TIM): tpiA (K0H61_04315).
- myo-Inositol 4-phosphate => myo-Inositol. myo-Inositol 4-phosphate + H2O <=> myo-Inositol + Orthophosphate (R01186, EC 3.1.3.25). Catalysed by myo-inositol-1(or 4)-monophosphatase: suhB.
